L-histidine biosynthesis in Arcobacter caeni

Class: Amino-acid biosynthesis. Proteins placed by automatic annotation (unreviewed entries).

Sub-pathway: L-histidine from 5-phospho-alpha-D-ribose 1-diphosphate
Step 1 of 9: ATP phosphoribosyltransferase (EC 2.4.2.17). Genes: hisG (B0174_01480, A0A363D3Q4)
  1-(5-phospho-beta-D-ribosyl)-ATP + diphosphate = 5-phospho-alpha-D-ribose 1-diphosphate + ATP [RHEA:18473]
Step 3 of 9: phosphoribosyl-AMP cyclohydrolase (EC 3.5.4.19); phosphoribosyl-ATP diphosphatase (EC 3.6.1.31). Genes: hisI (B0174_03305, A0A363D441)
  1-(5-phospho-beta-D-ribosyl)-5'-AMP + H2O = 1-(5-phospho-beta-D-ribosyl)-5-[(5-phospho-beta-D-ribosylamino)methylideneamino]imidazole-4-carboxamide [RHEA:20049]
  1-(5-phospho-beta-D-ribosyl)-ATP + H2O = 1-(5-phospho-beta-D-ribosyl)-5'-AMP + diphosphate + H(+) [RHEA:22828]
Step 4 of 9: 1-(5-phosphoribosyl)-5-[(5-phosphoribosylamino)methylideneamino]imidazole-4-carboxamide isomerase (EC 5.3.1.16). Genes: hisA (B0174_07555, A0A363CZ33)
  1-(5-phospho-beta-D-ribosyl)-5-[(5-phospho-beta-D-ribosylamino)methylideneamino]imidazole-4-carboxamide = 5-[(5-phospho-1-deoxy-D-ribulos-1-ylimino)methylamino]-1-(5-phospho-beta-D-ribosyl)imidazole-4-carboxamide [RHEA:15469]
Step 5 of 9: imidazole glycerol-phosphate synthase (EC 4.3.2.10). Genes: B0174_09415 (A0A363CXD7), hisF (B0174_03060, A0A363D3C3)
  5-[(5-phospho-1-deoxy-D-ribulos-1-ylimino)methylamino]-1-(5-phospho-beta-D-ribosyl)imidazole-4-carboxamide + L-glutamine = D-erythro-1-(imidazol-4-yl)glycerol 3-phosphate + 5-amino-1-(5-phospho-beta-D-ribosyl)imidazole-4-carboxamide + L-glutamate + H(+) [RHEA:24793]
Step 5 of 9: imidazole glycerol-phosphate synthase (EC 4.3.2.10); glutaminase (EC 3.5.1.2). Genes: hisH (B0174_09420, A0A363CY67), hisH (B0174_07545, A0A363CYV8)
  5-[(5-phospho-1-deoxy-D-ribulos-1-ylimino)methylamino]-1-(5-phospho-beta-D-ribosyl)imidazole-4-carboxamide + L-glutamine = D-erythro-1-(imidazol-4-yl)glycerol 3-phosphate + 5-amino-1-(5-phospho-beta-D-ribosyl)imidazole-4-carboxamide + L-glutamate + H(+) [RHEA:24793]
  L-glutamine + H2O = L-glutamate + NH4(+) [RHEA:15889]
Step 6 of 9: imidazoleglycerol-phosphate dehydratase (EC 4.2.1.19). Genes: hisB (B0174_10065, A0A363CX20)
  D-erythro-1-(imidazol-4-yl)glycerol 3-phosphate = 3-(imidazol-4-yl)-2-oxopropyl phosphate + H2O [RHEA:11040]
Step 7 of 9: histidinol-phosphate transaminase (EC 2.6.1.9). Genes: hisC (B0174_05435, A0A363D0X1)
  L-histidinol phosphate + 2-oxoglutarate = 3-(imidazol-4-yl)-2-oxopropyl phosphate + L-glutamate [RHEA:23744]
Step 8 of 9: histidinol-phosphatase (EC 3.1.3.15). Genes: B0174_10790 (A0A363CXJ3)
  L-histidinol phosphate + H2O = L-histidinol + phosphate [RHEA:14465]
Step 9 of 9: histidinol dehydrogenase (EC 1.1.1.23). Genes: hisD (B0174_01955, A0A363D419)
  L-histidinol + 2 NAD(+) + H2O = L-histidine + 2 NADH + 3 H(+) [RHEA:20641]
